A KEGG organism pathway
Organism: Pseudoalteromonas espejiana (Prokaryotes > Bacteria > other Gammaproteobacteria > Pseudoalteromonas)
Genes are placed on KEGG's reference pathway by orthology. The organism may not use every step.

Reaction sequence 1:
1) Oxaloacetate + Propanoyl-CoA <=> 2-Methylcitrate. 2-Methylcitrate + CoA <=> Propanoyl-CoA + Oxaloacetate + H2O (R00931, EC 2.3.3.5). Catalysed by 2-methylcitrate synthase: prpC (PESP_a1599).
2) 2-Methylcitrate => 2-Methyl-trans-aconitate. 2-Methylcitrate <=> 2-Methyl-trans-aconitate + H2O (R11263, EC 4.2.1.117). Catalysed by 2-methylcitrate dehydratase (2-methyl-trans-aconitate forming): acnA (PESP_a1600).
3) 2-Methyl-trans-aconitate <=> (Z)-But-2-ene-1,2,3-tricarboxylate (R11264, EC 5.3.3.-). Catalysed by 2-methylaconitate isomerase: PESP_a1601.
4) (Z)-But-2-ene-1,2,3-tricarboxylate <=> (2S,3R)-3-Hydroxybutane-1,2,3-tricarboxylate. (2S,3R)-3-Hydroxybutane-1,2,3-tricarboxylate <=> (Z)-But-2-ene-1,2,3-tricarboxylate + H2O (R04425, EC 4.2.1.99). Catalysed by aconitate hydratase 2 / 2-methylisocitrate dehydratase: acnB (PESP_a0233); aconitate hydratase A / 2-methylisocitrate dehydratase: acnA (PESP_a0201).
5) (2S,3R)-3-Hydroxybutane-1,2,3-tricarboxylate <=> Succinate. (2S,3R)-3-Hydroxybutane-1,2,3-tricarboxylate <=> Pyruvate + Succinate (R00409, EC 4.1.3.30). Catalysed by isocitrate/methylisocitrate lyase: aceA (PESP_b0177); methylisocitrate lyase: prpB (PESP_a1598).
6) Succinate => Fumarate. Quinone + Succinate <=> Hydroquinone + Fumarate (R02164, EC 1.3.5.1). Catalysed by succinate dehydrogenase flavoprotein subunit: sdhA (PESP_a2065); succinate dehydrogenase iron-sulfur subunit: sdhB (PESP_a2064); succinate dehydrogenase cytochrome b subunit: sdhC (PESP_a2067); succinate dehydrogenase membrane anchor subunit: sdhD (PESP_a2066).
7) Fumarate => (S)-Malate. (S)-Malate <=> Fumarate + H2O (R01082, EC 4.2.1.2). Catalysed by fumarate hydratase, class I: fumA (PESP_a2451); fumarate hydratase, class II: fumC (PESP_a0053).
8) (S)-Malate => Oxaloacetate. (S)-Malate + NAD+ <=> Oxaloacetate + NADH + H+ (R00342, EC 1.1.1.37). Catalysed by malate dehydrogenase: mdh (PESP_a3389).

Further reactions:
Propenoyl-CoA <=> 3-Hydroxypropionyl-CoA. 3-Hydroxypropionyl-CoA <=> Propenoyl-CoA + H2O (R03045, EC 4.2.1.17). Catalysed by 3-hydroxyacyl-CoA dehydrogenase / enoyl-CoA hydratase / 3-hydroxybutyryl-CoA epimerase: fadJ (PESP_a1248); 3-hydroxyacyl-CoA dehydrogenase / enoyl-CoA hydratase / 3-hydroxybutyryl-CoA epimerase / enoyl-CoA isomerase: fadB (PESP_a0013).
3-Oxopropanoate => Acetyl-CoA. 3-Oxopropanoate + CoA + NAD+ <=> Acetyl-CoA + CO2 + NADH + H+ (R00705, EC 1.2.1.18, 1.2.1.27). Catalysed by malonate-semialdehyde dehydrogenase (acetylating) / methylmalonate-semialdehyde dehydrogenase: mmsA (PESP_a1874).
3-Oxopropanoate => Acetyl-CoA. 3-Oxopropanoate + CoA + NADP+ <=> Acetyl-CoA + CO2 + NADPH + H+ (R00706, EC 1.2.1.18). Catalysed by malonate-semialdehyde dehydrogenase (acetylating) / methylmalonate-semialdehyde dehydrogenase: mmsA.
Propanoyl-CoA <=> Propionyladenylate. Propionyladenylate + CoA <=> AMP + Propanoyl-CoA (R00926, EC 6.2.1.1, 6.2.1.17). Catalysed by acetyl-CoA synthetase: acs (PESP_a2995); propionyl-CoA synthetase: prpE (PESP_a3179).
Propionyladenylate <=> Propanoate. ATP + Propanoate <=> Diphosphate + Propionyladenylate (R01354, EC 6.2.1.1, 6.2.1.17). Catalysed by acetyl-CoA synthetase: acs; propionyl-CoA synthetase: prpE.
Propanoyl phosphate <=> Propanoyl-CoA. Propanoyl-CoA + Orthophosphate <=> Propanoyl phosphate + CoA (R00921, EC 2.3.1.8). Catalysed by phosphate acetyltransferase: pta (PESP_a1656).
Thiamin diphosphate + 2-Oxobutanoate => 2-(alpha-Hydroxypropyl)thiamine diphosphate. 2-Oxobutanoate + Thiamin diphosphate <=> 2-(alpha-Hydroxypropyl)thiamine diphosphate + CO2 (R10996, EC 1.2.4.4). Catalysed by 2-oxoisovalerate dehydrogenase E1 component subunit alpha: bkdA1 (PESP_a2048); 2-oxoisovalerate dehydrogenase E1 component subunit beta: bkdA2 (PESP_a2047).
2-(alpha-Hydroxypropyl)thiamine diphosphate + Enzyme N6-(lipoyl)lysine <=> Enzyme N6-(S-propyldihydrolipoyl)lysine + Thiamin diphosphate (R10997, EC 1.2.4.4). Catalysed by 2-oxoisovalerate dehydrogenase E1 component subunit alpha: bkdA1; 2-oxoisovalerate dehydrogenase E1 component subunit beta: bkdA2.
Enzyme N6-(S-propyldihydrolipoyl)lysine => Enzyme N6-(dihydrolipoyl)lysine + Propanoyl-CoA. Propanoyl-CoA + Enzyme N6-(dihydrolipoyl)lysine <=> CoA + Enzyme N6-(S-propyldihydrolipoyl)lysine (R10998, EC 2.3.1.168). Catalysed by 2-oxoisovalerate dehydrogenase E2 component (dihydrolipoyl transacylase): bkdB (PESP_a2046).
Enzyme N6-(dihydrolipoyl)lysine => Enzyme N6-(lipoyl)lysine. Enzyme N6-(dihydrolipoyl)lysine + NAD+ <=> Enzyme N6-(lipoyl)lysine + NADH + H+ (R07618, EC 1.8.1.4). Catalysed by dihydrolipoyl dehydrogenase: pdhD (PESP_a2918), pdhD (PESP_a3397).
Propanoate <=> Propanoyl phosphate. ATP + Propanoate <=> ADP + Propanoyl phosphate (R01353, EC 2.7.2.1). Catalysed by acetate kinase: ackA (PESP_a1658).
Propenoyl-CoA => Propanoyl-CoA. Propanoyl-CoA + NADP+ <=> Propenoyl-CoA + NADPH + H+ (R00919, EC 1.3.1.-). Catalysed by acrylyl-CoA reductase (NADPH): adh (PESP_a1916).
Acetyl-CoA => Malonyl-CoA. ATP + Acetyl-CoA + HCO3- <=> ADP + Orthophosphate + Malonyl-CoA (R00742, EC 6.4.1.2). Catalysed by acetyl-CoA carboxylase, biotin carboxylase subunit: accC (PESP_a3552); acetyl-CoA carboxylase carboxyl transferase subunit alpha: accA (PESP_a2628); acetyl-CoA carboxylase carboxyl transferase subunit beta: accD (PESP_a2700); acetyl-CoA carboxylase biotin carboxyl carrier protein: accB (PESP_a3553).
(S)-Methylmalonate semialdehyde => Propanoyl-CoA. (S)-Methylmalonate semialdehyde + CoA + NAD+ <=> Propanoyl-CoA + CO2 + NADH + H+ (R00935, EC 1.2.1.27). Catalysed by malonate-semialdehyde dehydrogenase (acetylating) / methylmalonate-semialdehyde dehydrogenase: mmsA.
Succinate <=> Succinyl-CoA. ATP + Succinate + CoA <=> ADP + Orthophosphate + Succinyl-CoA (R00405, EC 6.2.1.5). Catalysed by succinyl-CoA synthetase alpha subunit: sucD (PESP_a2060); succinyl-CoA synthetase beta subunit: sucC (PESP_a2061).
Glycerone phosphate => Methylglyoxal. Glycerone phosphate <=> Methylglyoxal + Orthophosphate (R01016, EC 4.2.3.3). Catalysed by methylglyoxal synthase: mgsA (PESP_a1138).
Methylglyoxal => Hydroxyacetone. Methylglyoxal + NADPH + H+ <=> Hydroxyacetone + NADP+ (R02528, EC 1.1.1.-). Catalysed by NADP-dependent alcohol dehydrogenase: yqhD (PESP_b0360).

This pathway is Propanoate metabolism - Pseudoalteromonas espejiana.
KEGG pathway pea00640
Class: Metabolism > Carbohydrate metabolism

Modules complete in this genome:
Methylcitrate cycle (M00982)
